MapMan bin: DNA damage response > homologous recombination repair (HR) > single-strand annealing (SSA) pathway
Species: Zea mays
Database: MapMan bin assignment (MapMan store resource 537)
Identifier: 14.3.6
Parent bin: DNA damage response > homologous recombination repair (HR)
Child terms with annotated genes: DNA damage response > homologous recombination repair (HR) > single-strand annealing (SSA) pathway > protein factor (RAD51B) (1); DNA damage response > homologous recombination repair (HR) > single-strand annealing (SSA) pathway > protein factor (RAD51D) (1); DNA damage response > homologous recombination repair (HR) > single-strand annealing (SSA) pathway > protein factor (XRCC2) (1)

DNA damage response > homologous recombination repair (HR) > single-strand annealing (SSA) pathway > protein factor (RAD51B) (1):
LOC100193464

DNA damage response > homologous recombination repair (HR) > single-strand annealing (SSA) pathway > protein factor (RAD51D) (1):
- LOC100282783 (uncharacterized LOC100282783)

DNA damage response > homologous recombination repair (HR) > single-strand annealing (SSA) pathway > protein factor (XRCC2) (1):
- LOC100383265 (uncharacterized LOC100383265)
